Valine, leucine and isoleucine degradation - Moraxella canis
KEGG pathway mcah00280
Organism: Moraxella canis (Prokaryotes > Bacteria > other Gammaproteobacteria > Moraxella)
Genes are placed on KEGG's reference pathway by orthology. The organism may not use every step.
Only part of this genome's gene assignments is listed here.
Class: Metabolism > Amino acid metabolism

Reactions:
* L-Leucine <=> 4-Methyl-2-oxopentanoate. L-Leucine + 2-Oxoglutarate <=> 4-Methyl-2-oxopentanoate + L-Glutamate (R01090, EC 2.6.1.42). Catalysed by branched-chain amino acid aminotransferase: U0021_01125.
* Enzyme N6-(dihydrolipoyl)lysine => Enzyme N6-(lipoyl)lysine. Enzyme N6-(dihydrolipoyl)lysine + NAD+ <=> Enzyme N6-(lipoyl)lysine + NADH + H+ (R07618, EC 1.8.1.4). Catalysed by dihydrolipoyl dehydrogenase: lpdA (U0021_05335).
* 3-Methylcrotonyl-CoA => 3-Methylglutaconyl-CoA. ATP + 3-Methylcrotonyl-CoA + HCO3- <=> ADP + Orthophosphate + 3-Methylglutaconyl-CoA (R04138, EC 6.4.1.4). Catalysed by 3-methylcrotonyl-CoA carboxylase alpha subunit: U0021_07590.
* 3-Methylglutaconyl-CoA <=> (S)-3-Hydroxy-3-methylglutaryl-CoA. (S)-3-Hydroxy-3-methylglutaryl-CoA <=> 3-Methylglutaconyl-CoA + H2O (R02085, EC 4.2.1.18). Catalysed by methylglutaconyl-CoA hydratase: U0021_07595.
* 2-Methylbut-2-enoyl-CoA => (2S,3S)-3-Hydroxy-2-methylbutanoyl-CoA. (2S,3S)-3-Hydroxy-2-methylbutanoyl-CoA <=> 2-Methylbut-2-enoyl-CoA + H2O (R04204, EC 4.2.1.17). Catalysed by 3-hydroxyacyl-CoA dehydrogenase / enoyl-CoA hydratase / 3-hydroxybutyryl-CoA epimerase / enoyl-CoA isomerase: fadB (U0021_05395).
* (2S,3S)-3-Hydroxy-2-methylbutanoyl-CoA <=> 2-Methylacetoacetyl-CoA. (2S,3S)-3-Hydroxy-2-methylbutanoyl-CoA + NAD+ <=> 2-Methylacetoacetyl-CoA + NADH + H+ (R04203, EC 1.1.1.35). Catalysed by 3-hydroxyacyl-CoA dehydrogenase / enoyl-CoA hydratase / 3-hydroxybutyryl-CoA epimerase / enoyl-CoA isomerase: fadB.
* 2-Methylacetoacetyl-CoA => Propanoyl-CoA + Acetyl-CoA. Propanoyl-CoA + Acetyl-CoA <=> CoA + 2-Methylacetoacetyl-CoA (R00927, EC 2.3.1.16). Catalysed by acetyl-CoA acyltransferase: fadA (U0021_05400).
* Acetyl-CoA <=> Acetoacetyl-CoA. 2 Acetyl-CoA <=> CoA + Acetoacetyl-CoA (R00238, EC 2.3.1.16, 2.3.1.9). Catalysed by acetyl-CoA C-acetyltransferase: U0021_07380, U0021_08815; acetyl-CoA acyltransferase: fadA.
* 2-Methylprop-2-enoyl-CoA => (S)-3-Hydroxyisobutyryl-CoA. 2-Methylprop-2-enoyl-CoA + H2O <=> (S)-3-Hydroxyisobutyryl-CoA (R04224, EC 4.2.1.17). Catalysed by 3-hydroxyacyl-CoA dehydrogenase / enoyl-CoA hydratase / 3-hydroxybutyryl-CoA epimerase / enoyl-CoA isomerase: fadB.
* (S)-Methylmalonate semialdehyde => Methylmalonate. (S)-Methylmalonate semialdehyde + NAD+ + H2O <=> Methylmalonate + NADH + H+ (R03869, EC 1.2.1.3). Catalysed by aldehyde dehydrogenase (NAD+): U0021_09125.
* 3-Methylcrotonyl-CoA <=> 3-Hydroxyisovaleryl-CoA. 3-Hydroxyisovaleryl-CoA <=> 3-Methylcrotonyl-CoA + H2O (R04137, EC 4.2.1.17). Catalysed by 3-hydroxyacyl-CoA dehydrogenase / enoyl-CoA hydratase / 3-hydroxybutyryl-CoA epimerase / enoyl-CoA isomerase: fadB.
* L-Valine <=> 3-Methyl-2-oxobutanoic acid. L-Valine + 2-Oxoglutarate <=> 3-Methyl-2-oxobutanoic acid + L-Glutamate (R01214, EC 2.6.1.42). Catalysed by branched-chain amino acid aminotransferase: U0021_01125.
* L-Isoleucine <=> (S)-3-Methyl-2-oxopentanoic acid. L-Isoleucine + 2-Oxoglutarate <=> (S)-3-Methyl-2-oxopentanoic acid + L-Glutamate (R02199, EC 2.6.1.42). Catalysed by branched-chain amino acid aminotransferase: U0021_01125.
* L-3-Aminoisobutanoate <=> (S)-Methylmalonate semialdehyde. L-3-Aminoisobutanoate + 2-Oxoglutarate <=> (S)-Methylmalonate semialdehyde + L-Glutamate (R04188, EC 2.6.1.22). Catalysed by 4-aminobutyrate aminotransferase / (S)-3-amino-2-methylpropionate transaminase / 5-aminovalerate transaminase: gabT (U0021_09350).
